Folate biosynthesis in Treponema peruense
Subsystem of 2787628.3 (emmamglass/ProbioticsAndWomensHealth), a genome-scale metabolic model of Treponema peruense. It holds 11 reactions and 9 genes.
The model file names no subsystems; reactions are grouped by the subsystem or pathway that their identifiers have in BiGG, VMH, KEGG or MetaCyc, so a group may be only a fragment of its pathway.
Gene identifiers with a prefix, such as tbe:Trebr_1725, appear to be sequence matches in KEGG and can belong to other species.

1. 2-amino-4-hydroxy-6-hydroxymethyldihydropteridine diphosphokinase, EC 2.7.6.3
   6-hydroxymethyl dihydropterin + ATP <=> 2-Amino-4-hydroxy-6-hydroxymethyl-7-8-dihydropteridinediphosphate + AMP + 2 H+  (cytosol)
   Genes: tbe:Trebr_1725

2. (2-amino-4-hydroxy-7,8-dihydropteridin-6-yl)methyl-diphosphate:4-aminobenzoate 2-amino-4-hydroxydihydropteridine-6-methenyltransferase, EC 2.5.1.15
   ABEE + 2-Amino-4-hydroxy-6-hydroxymethyl-7-8-dihydropteridinediphosphate => PPi + Dihydropteroate  (cytosol)
   Genes: tsu:Tresu_1151

3. 7,8-dihydrofolate synthetase, EC 6.3.2.12, 6.3.2.17
   Dihydropteroate + ATP + L-Glutamate => Dihydrofolate + ADP + Phosphate + H+  (cytosol)
   Genes: tsu:Tresu_1257

4. 2-Amino-4-hydroxy-6-hydroxymethyl-7,8-dihydropteridine:4-, EC 2.5.1.15
   ABEE + 6-hydroxymethyl dihydropterin <=> H2O + Dihydropteroate  (cytosol)
   Genes: tsu:Tresu_1151

5. Gtp 8,9-Hydrolase, EC 3.5.4.16
   H2O + GTP => Formamidopyrimidine nucleoside triphosphate + H+  (cytosol)
   Genes: tsu:Tresu_1521

6. Formamidopyrimidine Nucleoside Triphosphate Amidohydrolase, EC 3.5.4.16
   H2O + Formamidopyrimidine nucleoside triphosphate <=> 2,5-Diaminopyrimidine nucleoside triphosphate + Formate + H+  (cytosol)
   Genes: tsu:Tresu_1521

7. 2,5-Diaminopyrimidine Nucleoside Triphosphate Mutase, EC 3.5.4.16
   2,5-Diaminopyrimidine nucleoside triphosphate <=> 2,5-Diamino-6-(5'-triphosphoryl-3',4'-trihydroxy-2'-oxopentyl)- amino-4-oxopyrimidine  (cytosol)
   Genes: tsu:Tresu_1521

8. 2-Amino-4-Hydroxy-6-(Erythro-1,2,3-Trihydroxypropyl) Dihydropteridine Triphosphate Hydrolase, EC 3.5.4.16
   2,5-Diamino-6-(5'-triphosphoryl-3',4'-trihydroxy-2'-oxopentyl)- amino-4-oxopyrimidine => 7,8-Dihydroneopterin 3'-triphosphate + H2O  (cytosol)
   Genes: tsu:Tresu_1521

9. 2-Amino-4-Hydroxy-6-(Erythro-1,2,3-Trihydroxypropyl) Dihydropteridine Triphosphate Lyase, EC 4.2.3.12
   7,8-Dihydroneopterin 3'-triphosphate <=> 6-Pyruvoyltetrahydropterin + Triphosphate  (cytosol)
   Genes: tsu:Tresu_0491

10. 7,8-Dihydroneopterin 3'-Triphosphate Acetaldehyde-Lyase (6-Carboxy-5,6,7,8-Tetrahydropterin And Triphosphate-Forming), EC 4.1.2.50
   H2O + 7,8-Dihydroneopterin 3'-triphosphate <=> 2-amino-4-oxo-3,4,5,6,7,8-hexahydropteridine-6-carboxylate + H+ + Acetaldehyde + Triphosphate  (cytosol)
   Genes: tsu:Tresu_0491

11. Molybdenum Cofactor Biosynthesis Protein 1, EC 4.1.99.18
   H2O + GTP => 8-amino-2,12,12-trihydroxy-4,4a,5a,6,9,10,11,11a,12,12a-decahydro-[1,3,2]dioxaphosphinino[4',5':5,6]pyrano[3,2-g]pteridine 2-oxide + PPi + H+  (cytosol)
   Genes: meye:TL18_00940 or pvr:PverR02_01010 or aamb:D1866_01290 or barc:AOA65_0772

Genes: tbe:Trebr_1725, tsu:Tresu_1257, tsu:Tresu_1521, meye:TL18_00940, pvr:PverR02_01010, aamb:D1866_01290, barc:AOA65_0772, tsu:Tresu_1151, tsu:Tresu_0491